Pathway: Vancomycin resistance - Propioniciclava soli
KEGG pathway psoi01502
Organism: Propioniciclava soli (Prokaryotes > Bacteria > Actinomycetota > Propioniciclava)
Projected from a reference pathway through KEGG orthologs, so not all of it need apply to this organism.
Only part of this genome's gene assignments is listed here.
Class: Human Diseases > Drug resistance: antimicrobial

## Genes
* mraY (PCC79_12290): phospho-N-acetylmuramoyl-pentapeptide-transferase [K01000; EC 2.7.8.13]
* alr (PCC79_15510): alanine racemase [K01775; EC 5.1.1.1]
* murG (PCC79_12275): UDP-N-acetylglucosamine--N-acetylmuramyl-(pentapeptide) pyrophosphoryl-undecaprenol N-acetylglucosamine transferase [K02563; EC 2.4.1.227]
* PCC79_00255: D-alanyl-D-alanine carboxypeptidase family protein [K07260; EC 3.4.17.14]
